Organism: Punica granatum
Source: MapMan bin assignment (PLAZA 5.0)

Flavinylation factor (1):
PGR119G0545

Factor (1):
PGR042G3637

MapMan bin: Cellular respiration > tricarboxylic acid cycle > succinate dehydrogenase complex > assembly
Identifier: 2.3.6.2
Parent bin: Cellular respiration > tricarboxylic acid cycle > succinate dehydrogenase complex
Child terms with annotated genes: Cellular respiration > tricarboxylic acid cycle > succinate dehydrogenase complex > assembly > flavinylation factor (SDHAF2) (1); Cellular respiration > tricarboxylic acid cycle > succinate dehydrogenase complex > assembly > assembly factor (SDHAF4) (1)
